# Pantothenate and CoA biosynthesis - Sporomusa sphaeroides
KEGG pathway ssph00770
Organism: Sporomusa sphaeroides (Prokaryotes > Bacteria > other Bacillota > Sporomusa)
The steps and any description are KEGG's general ones. This genome's genes are matched to them by orthology.
Class: Metabolism > Metabolism of cofactors and vitamins

## Pantothenate biosynthesis, valine/L-aspartate => pantothenate (module M00119, complete in this genome)
Step 1: L-Valine <=> 3-Methyl-2-oxobutanoic acid. L-Valine + 2-Oxoglutarate <=> 3-Methyl-2-oxobutanoic acid + L-Glutamate (R01214, EC 2.6.1.42). Catalysed by branched-chain amino acid aminotransferase: ilvK (SPSPH_005180), ilvE (SPSPH_014050).
Step 2: 3-Methyl-2-oxobutanoic acid => 2-Dehydropantoate. 5,10-Methylenetetrahydrofolate + 3-Methyl-2-oxobutanoic acid + H2O <=> Tetrahydrofolate + 2-Dehydropantoate (R01226, EC 2.1.2.11). Catalysed by 3-methyl-2-oxobutanoate hydroxymethyltransferase: panB_1 (SPSPH_000360), panB_2 (SPSPH_005520), panB_3 (SPSPH_005530), panB_4 (SPSPH_005620), panB_5 (SPSPH_034560), panB_6 (SPSPH_036280), panB_7 (SPSPH_037500).
Step 3: 2-Dehydropantoate <=> (R)-Pantoate. (R)-Pantoate + NADP+ <=> 2-Dehydropantoate + NADPH + H+ (R02472, EC 1.1.1.169). Catalysed by 2-dehydropantoate 2-reductase: panE (SPSPH_000380).
Step 4: New starting compound: L-Aspartate => beta-Alanine. L-Aspartate <=> beta-Alanine + CO2 (R00489, EC 4.1.1.11). Catalysed by aspartate 1-decarboxylase: panD (SPSPH_025930).
Step 5: (R)-Pantoate + beta-Alanine => Pantothenate. ATP + (R)-Pantoate + beta-Alanine <=> AMP + Diphosphate + Pantothenate (R02473, EC 6.3.2.1). Catalysed by pantoate--beta-alanine ligase: panC (SPSPH_025920).

## Coenzyme A biosynthesis, pantothenate => CoA (module M00120, complete in this genome)
Step 1: Pantothenate => D-4'-Phosphopantothenate. ATP + Pantothenate <=> ADP + D-4'-Phosphopantothenate (R03018, EC 2.7.1.33). Catalysed by type III pantothenate kinase: coaX (SPSPH_003870).
Step 2: D-4'-Phosphopantothenate => (R)-4'-Phosphopantothenoyl-L-cysteine. CTP + D-4'-Phosphopantothenate + L-Cysteine <=> CMP + Diphosphate + (R)-4'-Phosphopantothenoyl-L-cysteine (R04231, EC 6.3.2.5). Catalysed by phosphopantothenoylcysteine decarboxylase / phosphopantothenate---cysteine ligase: coaBC_2 (SPSPH_021750).
Step 3: (R)-4'-Phosphopantothenoyl-L-cysteine => Pantetheine 4'-phosphate. (R)-4'-Phosphopantothenoyl-L-cysteine <=> Pantetheine 4'-phosphate + CO2 (R03269, EC 4.1.1.36). Catalysed by phosphopantothenoylcysteine decarboxylase / phosphopantothenate---cysteine ligase: coaBC_2.
Step 4: Pantetheine 4'-phosphate <=> Dephospho-CoA. ATP + Pantetheine 4'-phosphate <=> Diphosphate + Dephospho-CoA (R03035, EC 2.7.7.3). Catalysed by pantetheine-phosphate adenylyltransferase: coaD (SPSPH_016650).
Step 5: Dephospho-CoA => CoA. ATP + Dephospho-CoA <=> ADP + CoA (R00130, EC 2.7.1.24). Catalysed by dephospho-CoA kinase: coaE (SPSPH_022500).

## Further reactions
- CoA + Apo-[acyl-carrier protein] => Acyl-carrier protein + Adenosine 3',5'-bisphosphate. CoA + Apo-[acyl-carrier protein] <=> Adenosine 3',5'-bisphosphate + Acyl-carrier protein (R01625, EC 2.7.8.7, 2.7.8.-). Catalysed by holo-[acyl-carrier protein] synthase: acpS (SPSPH_012010); 4'-phosphopantetheinyl transferase: sfp (SPSPH_039820).
- Pyruvate => (S)-2-Acetolactate. (S)-2-Acetolactate + CO2 <=> 2 Pyruvate (R00226, EC 2.2.1.6). Catalysed by acetolactate synthase I/II/III large subunit: ilvB_1 (SPSPH_023360), ilvB_2 (SPSPH_037740), ilvB_3 (SPSPH_042500); acetolactate synthase I/III small subunit: ilvH_1 (SPSPH_037730), ilvH_2 (SPSPH_042560).
- (S)-2-Acetolactate => (R)-2,3-Dihydroxy-3-methylbutanoate. (R)-2,3-Dihydroxy-3-methylbutanoate + NADP+ <=> (S)-2-Acetolactate + NADPH + H+ (R04439, EC 1.1.1.86). Catalysed by ketol-acid reductoisomerase: ilvC (SPSPH_042550).
- (R)-2,3-Dihydroxy-3-methylbutanoate => 3-Methyl-2-oxobutanoic acid. (R)-2,3-Dihydroxy-3-methylbutanoate <=> 3-Methyl-2-oxobutanoic acid + H2O (R04441, EC 4.2.1.9). Catalysed by dihydroxy-acid dehydratase: ilvD_1 (SPSPH_000260), ilvD_2 (SPSPH_005510), ilvD_3 (SPSPH_005580), ilvD_4 (SPSPH_005610), ilvD_5 (SPSPH_031950).
- 5,6-Dihydrouracil => 3-Ureidopropionate. 5,6-Dihydrouracil + H2O <=> 3-Ureidopropionate (R02269, EC 3.5.2.2). Catalysed by dihydropyrimidinase: SPSPH_035310.
- Pantetheine => Pantetheine 4'-phosphate. ATP + Pantetheine <=> ADP + Pantetheine 4'-phosphate (R02971, EC 2.7.1.33). Catalysed by type III pantothenate kinase: coaX.
- N-((R)-Pantothenoyl)-L-cysteine => (R)-4'-Phosphopantothenoyl-L-cysteine. ATP + N-((R)-Pantothenoyl)-L-cysteine <=> ADP + (R)-4'-Phosphopantothenoyl-L-cysteine (R04391, EC 2.7.1.33). Catalysed by type III pantothenate kinase: coaX.

## Modules complete in this genome
- Valine/isoleucine biosynthesis, pyruvate => valine / 2-oxobutanoate => isoleucine (M00019)
- Pantothenate biosynthesis, valine/L-aspartate => pantothenate (M00119)
- Coenzyme A biosynthesis, pantothenate => CoA (M00120)
